Glyoxylate cycle in Pseudofrankia inefficax

Class: Carbohydrate metabolism. Proteins placed by automatic annotation (unreviewed entries).

Sub-pathway: (S)-malate from isocitrate
Step 2 of 2: malate synthase (EC 2.3.3.9). Genes: FraEuI1c_1975 (E3ITX8)
  glyoxylate + acetyl-CoA + H2O = (S)-malate + CoA + H(+) [RHEA:18181]
